GMP biosynthesis in Herminiimonas fonticola

Class: Purine metabolism. Proteins placed by automatic annotation (unreviewed entries).

Sub-pathway: GMP from XMP (L-Gln route)
Step 1 of 1: GMP synthase (glutamine-hydrolyzing) (EC 6.3.5.2). Genes: guaA (EV677_2287, A0A4R6G6M4)
  XMP + L-glutamine + ATP + H2O = GMP + L-glutamate + AMP + diphosphate + 2 H(+) [RHEA:11680]
